A KEGG organism pathway
Organism: Deinococcus sonorensis (Prokaryotes > Bacteria > Deinococcota > Deinococcus)
Projected from a reference pathway through KEGG orthologs, so not all of it need apply to this organism.
Only part of this genome's gene assignments is listed here.

[Reaction sequence 1 (genes listed for only part of it)]
1. 5-Phospho-alpha-D-ribose 1-diphosphate <=> 1-(5-Phospho-D-ribosyl)-ATP. 1-(5-Phospho-D-ribosyl)-ATP + Diphosphate <=> ATP + 5-Phospho-alpha-D-ribose 1-diphosphate (R01071, EC 2.4.2.17). Catalysed by ATP phosphoribosyltransferase: hisG (ABOD76_17035).
2. 1-(5-Phospho-D-ribosyl)-ATP => Phosphoribosyl-AMP. 1-(5-Phospho-D-ribosyl)-ATP + H2O <=> Phosphoribosyl-AMP + Diphosphate (R04035, EC 3.6.1.31). Catalysed by phosphoribosyl-AMP cyclohydrolase / phosphoribosyl-ATP pyrophosphohydrolase: hisIE (ABOD76_05855).
3. Phosphoribosyl-AMP => 5-(5-Phospho-D-ribosylaminoformimino)-1-(5-phosphoribosyl)-imidazole-4-carboxamide. Phosphoribosyl-AMP + H2O <=> 5-(5-Phospho-D-ribosylaminoformimino)-1-(5-phosphoribosyl)-imidazole-4-carboxamide (R04037, EC 3.5.4.19). Catalysed by phosphoribosyl-AMP cyclohydrolase / phosphoribosyl-ATP pyrophosphohydrolase: hisIE.
4. 5-(5-Phospho-D-ribosylaminoformimino)-1-(5-phosphoribosyl)-imidazole-4-carboxamide <=> N-(5'-Phospho-D-1'-ribulosylformimino)-5-amino-1-(5''-phospho-D-ribosyl)-4-imidazolecarboxamide (R04640, EC 5.3.1.16). Catalysed by phosphoribosylformimino-5-aminoimidazole carboxamide ribotide isomerase: hisA (ABOD76_06295).
5. N-(5'-Phospho-D-1'-ribulosylformimino)-5-amino-1-(5''-phospho-D-ribosyl)-4-imidazolecarboxamide => D-erythro-1-(Imidazol-4-yl)glycerol 3-phosphate. N-(5'-Phospho-D-1'-ribulosylformimino)-5-amino-1-(5''-phospho-D-ribosyl)-4-imidazolecarboxamide + L-Glutamine <=> D-erythro-1-(Imidazol-4-yl)glycerol 3-phosphate + 1-(5'-Phosphoribosyl)-5-amino-4-imidazolecarboxamide + L-Glutamate (R04558, EC 4.3.2.10). Catalysed by imidazole glycerol-phosphate synthase subunit HisF: hisF (ABOD76_05860); imidazole glycerol-phosphate synthase subunit HisH: hisH (ABOD76_16970).
6. D-erythro-1-(Imidazol-4-yl)glycerol 3-phosphate => 3-(Imidazol-4-yl)-2-oxopropyl phosphate. D-erythro-1-(Imidazol-4-yl)glycerol 3-phosphate <=> 3-(Imidazol-4-yl)-2-oxopropyl phosphate + H2O (R03457, EC 4.2.1.19). Catalysed by imidazoleglycerol-phosphate dehydratase: hisB (ABOD76_16975).
7. 3-(Imidazol-4-yl)-2-oxopropyl phosphate <=> L-Histidinol phosphate. L-Histidinol phosphate + 2-Oxoglutarate <=> 3-(Imidazol-4-yl)-2-oxopropyl phosphate + L-Glutamate (R03243, EC 2.6.1.9). Catalysed by histidinol-phosphate aminotransferase: ABOD76_14605.
8. L-Histidinol phosphate => L-Histidinol. Reaction R03013.
9. L-Histidinol => L-Histidinal. L-Histidinol + NAD+ <=> L-Histidinal + NADH + H+ (R03012, EC 1.1.1.23). Catalysed by histidinol dehydrogenase: hisD (ABOD76_18605).
10. L-Histidinal => L-Histidine. L-Histidinal + H2O + NAD+ <=> L-Histidine + NADH + H+ (R01163, EC 1.1.1.23). Catalysed by histidinol dehydrogenase: hisD.

[Reaction sequence 2 (genes listed for only part of it)]
1. L-Histidine => Urocanate. L-Histidine <=> Urocanate + Ammonia (R01168, EC 4.3.1.3). Catalysed by histidine ammonia-lyase: hutH (ABOD76_00145).
2. Urocanate => 4-Imidazolone-5-propanoate. 4-Imidazolone-5-propanoate <=> Urocanate + H2O (R02914, EC 4.2.1.49). Catalysed by urocanate hydratase: hutU (ABOD76_00130).
3. 4-Imidazolone-5-propanoate => N-Formimino-L-glutamate. 4-Imidazolone-5-propanoate + H2O <=> N-Formimino-L-glutamate (R02288, EC 3.5.2.7). Catalysed by imidazolonepropionase: hutI (ABOD76_00140).
4. N-Formimino-L-glutamate => N-Formyl-L-glutamate. Reaction R02286.
5. N-Formyl-L-glutamate => L-Glutamate. Reaction R00525.

Name of this pathway: Histidine metabolism - Deinococcus sonorensis
KEGG pathway dsc00340
Class: Metabolism > Amino acid metabolism

[Modules complete in this genome]
  Histidine biosynthesis, PRPP => histidine (M00026)
